Galactose metabolism in Rhabdornis inornatus

Class: Carbohydrate metabolism. Proteins placed by automatic annotation (unreviewed entries).

Member: aldose 1-epimerase (EC 5.1.3.3). Genes: Galm (RHAINO_R07011, A0A7K9KWJ2)
  alpha-D-glucose = beta-D-glucose [RHEA:10264]
  alpha-D-galactose = beta-D-galactose [RHEA:28675]
Member: UDP-glucose--hexose-1-phosphate uridylyltransferase (EC 2.7.7.12). Genes: Galt (RHAINO_R02587, A0A7K9LJ46)
  alpha-D-galactose 1-phosphate + UDP-alpha-D-glucose = alpha-D-glucose 1-phosphate + UDP-alpha-D-galactose [RHEA:13989]
Member: UDP-glucose 4-epimerase (EC 5.1.3.2); UDP-N-acetylglucosamine 4-epimerase (EC 5.1.3.7). Genes: Gale (RHAINO_R14177, A0A7K9LNR4)
  UDP-alpha-D-glucose = UDP-alpha-D-galactose [RHEA:22168]
  UDP-N-acetyl-alpha-D-glucosamine = UDP-N-acetyl-alpha-D-galactosamine [RHEA:20517]
